Siroheme biosynthesis in Anaerocolumna xylanovorans DSM 12503

Class: Porphyrin-containing compound metabolism. Proteins placed by automatic annotation (unreviewed entries).

Sub-pathway: sirohydrochlorin from precorrin-2
Step 1 of 1: precorrin-2 dehydrogenase (EC 1.3.1.76). Genes: SAMN02745217_01629 (A0A1M7Y5K0)
  precorrin-2 + NAD(+) = sirohydrochlorin + NADH + 2 H(+) [RHEA:15613]
